A KEGG organism pathway
Organism: Purpureocillium takamizusanense (Eukaryotes > Fungi > Ascomycetes > Sordariomycetes)
Projected from a reference pathway through KEGG orthologs, so not all of it need apply to this organism.

Reaction sequence 1
(1) alpha-D-Glucose => alpha-D-Glucose 6-phosphate. ATP + alpha-D-Glucose <=> ADP + alpha-D-Glucose 6-phosphate (R01786, EC 2.7.1.1). Catalysed by hexokinase: hxk1 (JDV02_001440), JDV02_008168, NAG5 (JDV02_008477), GLK1 (JDV02_009836).
(2) alpha-D-Glucose 6-phosphate <=> D-Fructose 6-phosphate (R13199, EC 5.3.1.9). Catalysed by glucose-6-phosphate isomerase: PGI1 (JDV02_003272).
(3) D-Fructose 6-phosphate => D-Fructose 1,6-bisphosphate. ATP + D-Fructose 6-phosphate <=> ADP + D-Fructose 1,6-bisphosphate (R00756, EC 2.7.1.11). Catalysed by 6-phosphofructokinase 1: PFK1 (JDV02_000502).
(4) D-Fructose 1,6-bisphosphate <=> Glycerone phosphate + D-Glyceraldehyde 3-phosphate (R01068, EC 4.1.2.13). Catalysed by fructose-bisphosphate aldolase, class II: FBA1 (JDV02_005424).
(5) Glycerone phosphate <=> D-Glyceraldehyde 3-phosphate. D-Glyceraldehyde 3-phosphate <=> Glycerone phosphate (R01015, EC 5.3.1.1). Catalysed by triosephosphate isomerase (TIM): TPI1 (JDV02_000741), JDV02_002358.
(6) D-Glyceraldehyde 3-phosphate <=> 3-Phospho-D-glyceroyl phosphate. D-Glyceraldehyde 3-phosphate + Orthophosphate + NAD+ <=> 3-Phospho-D-glyceroyl phosphate + NADH + H+ (R01061, EC 1.2.1.12). Catalysed by glyceraldehyde 3-phosphate dehydrogenase (phosphorylating): GPD1_2 (JDV02_006188).
(7) 3-Phospho-D-glyceroyl phosphate <=> 3-Phospho-D-glycerate. ATP + 3-Phospho-D-glycerate <=> ADP + 3-Phospho-D-glyceroyl phosphate (R01512, EC 2.7.2.3). Catalysed by phosphoglycerate kinase: PGK1 (JDV02_009543).
(8) 3-Phospho-D-glycerate <=> 2-Phospho-D-glycerate. 2-Phospho-D-glycerate <=> 3-Phospho-D-glycerate (R01518, EC 5.4.2.12). Catalysed by 2,3-bisphosphoglycerate-independent phosphoglycerate mutase: JDV02_003855.
(9) 2-Phospho-D-glycerate <=> Phosphoenolpyruvate. 2-Phospho-D-glycerate <=> Phosphoenolpyruvate + H2O (R00658, EC 4.2.1.11). Catalysed by enolase 1/2/3: ENO1 (JDV02_001804).
(10) Phosphoenolpyruvate => Pyruvate. ATP + Pyruvate <=> ADP + Phosphoenolpyruvate (R00200, EC 2.7.1.40). Catalysed by pyruvate kinase: PYK1 (JDV02_010534).

Reaction sequence 2
(1) Oxaloacetate => Phosphoenolpyruvate. ATP + Oxaloacetate <=> ADP + Phosphoenolpyruvate + CO2 (R00341, EC 4.1.1.49). Catalysed by phosphoenolpyruvate carboxykinase (ATP): PCK1 (JDV02_008564).
(2) Phosphoenolpyruvate <=> 2-Phospho-D-glycerate. Reaction R00658 (ENO1), as in step 9 of reaction sequence 1.
(3) 2-Phospho-D-glycerate <=> 3-Phospho-D-glycerate. Reaction R01518 (JDV02_003855), as in step 8 of reaction sequence 1.
(4) 3-Phospho-D-glycerate <=> 3-Phospho-D-glyceroyl phosphate. Reaction R01512 (PGK1), as in step 7 of reaction sequence 1.
(5) 3-Phospho-D-glyceroyl phosphate <=> D-Glyceraldehyde 3-phosphate. Reaction R01061 (GPD1_2), as in step 6 of reaction sequence 1.
(6) D-Glyceraldehyde 3-phosphate <=> Glycerone phosphate. Reaction R01015 (TPI1, JDV02_002358), as in step 5 of reaction sequence 1.
(7) Glycerone phosphate + D-Glyceraldehyde 3-phosphate <=> D-Fructose 1,6-bisphosphate. Reaction R01068 (FBA1), as in step 4 of reaction sequence 1.
(8) D-Fructose 1,6-bisphosphate => D-Fructose 6-phosphate. D-Fructose 1,6-bisphosphate + H2O <=> D-Fructose 6-phosphate + Orthophosphate (R00762, EC 3.1.3.11). Catalysed by fructose-1,6-bisphosphatase I: FBP1 (JDV02_004450).

Reaction sequence 3
(1) Pyruvate + Thiamin diphosphate => 2-(alpha-Hydroxyethyl)thiamine diphosphate. Pyruvate + Thiamin diphosphate <=> 2-(alpha-Hydroxyethyl)thiamine diphosphate + CO2 (R00014, EC 1.2.4.1, 4.1.1.1). Catalysed by pyruvate dehydrogenase E1 component subunit alpha: PDA1 (JDV02_007493); pyruvate dehydrogenase E1 component subunit beta: PDB1 (JDV02_008249); pyruvate decarboxylase: JDV02_000318, JDV02_003700.
(2) 2-(alpha-Hydroxyethyl)thiamine diphosphate + Enzyme N6-(lipoyl)lysine <=> [Dihydrolipoyllysine-residue acetyltransferase] S-acetyldihydrolipoyllysine + Thiamin diphosphate (R03270, EC 1.2.4.1). Catalysed by pyruvate dehydrogenase E1 component subunit alpha: PDA1; pyruvate dehydrogenase E1 component subunit beta: PDB1.
(3) [Dihydrolipoyllysine-residue acetyltransferase] S-acetyldihydrolipoyllysine <=> Acetyl-CoA + Enzyme N6-(dihydrolipoyl)lysine. Acetyl-CoA + Enzyme N6-(dihydrolipoyl)lysine <=> CoA + [Dihydrolipoyllysine-residue acetyltransferase] S-acetyldihydrolipoyllysine (R02569, EC 2.3.1.12). Catalysed by pyruvate dehydrogenase E2 component (dihydrolipoyllysine-residue acetyltransferase): LAT1 (JDV02_006520).
Alternative to steps 1-3: Pyruvate => Acetyl-CoA. Pyruvate + CoA + NAD+ <=> Acetyl-CoA + CO2 + NADH + H+ (R00209, EC 1.2.1.104). Catalysed by pyruvate dehydrogenase E1 component subunit alpha: PDA1; pyruvate dehydrogenase E1 component subunit beta: PDB1; dihydrolipoyl dehydrogenase: LPD1 (JDV02_003690); pyruvate dehydrogenase E2 component (dihydrolipoyllysine-residue acetyltransferase): LAT1.
(4) Enzyme N6-(dihydrolipoyl)lysine <=> Enzyme N6-(lipoyl)lysine. Enzyme N6-(dihydrolipoyl)lysine + NAD+ <=> Enzyme N6-(lipoyl)lysine + NADH + H+ (R07618, EC 1.8.1.4). Catalysed by dihydrolipoyl dehydrogenase: LPD1.

Further reactions
alpha-D-Glucose <=> beta-D-Glucose (R01602, EC 5.1.3.3). Catalysed by aldose 1-epimerase: JDV02_003848, JDV02_006337.
beta-D-Glucose => beta-D-Glucose 6-phosphate. ATP + beta-D-Glucose <=> ADP + beta-D-Glucose 6-phosphate (R01600, EC 2.7.1.1). Catalysed by hexokinase: hxk1, JDV02_008168, NAG5, GLK1.
alpha-D-Glucose 6-phosphate <=> beta-D-Glucose 6-phosphate (R02739, EC 5.1.3.15, 5.3.1.9). Catalysed by glucose-6-phosphate 1-epimerase: JDV02_009472; glucose-6-phosphate isomerase: PGI1.
alpha-D-Glucose 6-phosphate <=> beta-D-Fructose 6-phosphate (R02740, EC 5.3.1.9). Catalysed by glucose-6-phosphate isomerase: PGI1.
Acetate => Acetyl-CoA. ATP + Acetate + CoA <=> AMP + Diphosphate + Acetyl-CoA (R00235, EC 6.2.1.1). Catalysed by acetyl-CoA synthetase: ACS2 (JDV02_006232).
2-(alpha-Hydroxyethyl)thiamine diphosphate => Acetaldehyde. Acetaldehyde + Thiamin diphosphate <=> 2-(alpha-Hydroxyethyl)thiamine diphosphate (R00755, EC 4.1.1.1). Catalysed by pyruvate decarboxylase: JDV02_000318, JDV02_003700.
Acetaldehyde <=> Acetate. Acetaldehyde + NAD+ + H2O <=> Acetate + NADH + H+ (R00710, EC 1.2.1.3). Catalysed by aldehyde dehydrogenase (NAD+): JDV02_000098, JDV02_002801, ALD5 (JDV02_006361), ALD2_1 (JDV02_006543), ALD2_3 (JDV02_010586).
Ethanol <=> Acetaldehyde. Ethanol + NADP+ <=> Acetaldehyde + NADPH + H+ (R00746, EC 1.1.1.2). Catalysed by alcohol dehydrogenase (NADP+): JDV02_000568, JDV02_005773, JDV02_010507.
Ethanol <=> Acetaldehyde. Ethanol + NAD+ <=> Acetaldehyde + NADH + H+ (R00754, EC 1.1.1.1). Catalysed by S-(hydroxymethyl)glutathione dehydrogenase / alcohol dehydrogenase: FDH1_2 (JDV02_006696); alcohol dehydrogenase, propanol-preferring: ADH1 (JDV02_005969).
D-Glucose 1-phosphate <=> alpha-D-Glucose 6-phosphate (R00959, EC 5.4.2.2). Catalysed by phosphoglucomutase: PGM2 (JDV02_001279).

The pathway described above: Glycolysis / Gluconeogenesis - Purpureocillium takamizusanense
KEGG pathway ptkz00010
Class: Metabolism > Carbohydrate metabolism

Modules complete in this genome
Glycolysis, core module involving three-carbon compounds (M00002)
Gluconeogenesis, oxaloacetate => fructose-6P (M00003)
Glycolysis (Embden-Meyerhof pathway), glucose => pyruvate (M00001)
Pyruvate oxidation, pyruvate => acetyl-CoA (M00307)
